One subsystem of EMBL GEMs Alicycliphilus denitrificans K601, a genome-scale metabolic model of Alicycliphilus denitrificans K601: 3 reactions and 5 genes.
The model file names no subsystems; reactions are grouped by the subsystem or pathway that their identifiers have in BiGG, VMH, KEGG or MetaCyc, so a group may be only a fragment of its pathway.

- ATP + CoA + Hexadecanoate (n-C16:0) => AMP + Palmitoyl-CoA (n-C16:0CoA) + Diphosphate in the cytosol. Fatty acid  CoA ligase  hexadecanoate (EC 6.2.1.3), encoded by WP_013721735.1 or WP_013721793.1 or WP_013722434.1 or WP_013723038.1 or WP_013723085.1.
- ATP + CoA + Hexadecenoate (n-C16:1) => AMP + Hexadecenoyl-CoA (n-C16:1CoA) + Diphosphate in the cytosol. Fatty acid  CoA ligase  hexadecenoate, encoded by WP_013721735.1 or WP_013722434.1 or WP_013723038.1.
- ATP + CoA + Octadecenoate (n-C18:1) => AMP + Octadecenoyl-CoA (n-C18:1CoA) + Diphosphate in the cytosol. Fatty acid  CoA ligase  octadecenoate, encoded by WP_013721735.1 or WP_013722434.1 or WP_013723038.1.

Subsystem: Fatty acid activation